Organism: Lupinus albus
Source: MapMan bin assignment (PLAZA 5.0)

Genes assigned to this bin (1):
- Lalb_Chr08g0246741

MapMan bin: Coenzyme metabolism > tetrapyrrol biosynthesis > 5-aminolevulinic acid formation > glutamate-1-semialdehyde-2,1-aminomutase
Identifier: 7.12.1.4
Parent bin: Coenzyme metabolism > tetrapyrrol biosynthesis > 5-aminolevulinic acid formation
